Vancomycin resistance - Flagellimonas maritima
KEGG pathway spon01502
Organism: Flagellimonas maritima (Prokaryotes > Bacteria > Bacteroidota > Flagellimonas)
Derived from the reference map by orthology, which does not show that the pathway is active here.
Class: Human Diseases > Drug resistance: antimicrobial

Vancomycin (VCM) is a glycopeptide antibiotic agent that inhibits the synthesis of peptidolgycan in the production of bacterial cell walls. It is active in most Gram-positive bacteria and acts by binding to the D-Ala-D-Ala C-terminus of pentapeptide, thus blocking the addition of subunits to the peptidoglycan backbone. The resistance to VCM was first described among enterococci in the late 1980s in Europe. Subsequently, vancomycin-resistant enteococci (VRE) have been observed in many countries. The genes encoding resistance are carried on plasmids that can tranfer themselves from cell to cell and on tranponsons that can jump from plamids to the chromosome. Up to now, at least six resistance operon types are characterized, namely VanA, VanB, VanC, VanD, VanE and VanG. The VanA and VanB operons are detected on plasmids or in the chromosome, whereas the rest are found in the chromosome. In addition, Streptomyces, which is non-pathogenic, non-glycopeptide-producing actinomycete, also shows high-level resistance to VCM. In Streptomyces, novel genes (vanK and vanJ) are characterized with no counterparts found in the resistance clusters of pathogenic bacteria. The expression of vancomycin resistance pathway is induced by the VanS-VanR two component system, and D-Ala-D-Lac or D-Ala-D-Ser dipsipeptides are formed in place of D-Ala-D-Ala dipeptide. Thus, VCM cannot bind to pentadepsipeptide[D-Lac] or pentadepsipeptide[D-Ser]. The D-Ala-D-Lac variation shows high levels of resistance to VCM, especially in VanA type, wheras the D-Ala-D-Ser variation shows low levels of resistance. The modified pepidoglycan can interact with cross-linking enzymes (PBPs), thus cell wall is successfully formed.

Genes:
* vanX (HME9304_00728): D-Ala-D-Ala dipeptidase [K08641; EC 3.4.13.22]
* HME9304_02789: D-Ala-D-Ala dipeptidase [K08641; EC 3.4.13.22]
* HME9304_02436: D-alanine--D-alanine ligase [K01921; EC 6.3.2.4]
* HME9304_01434: Alanine racemase [K01775; EC 5.1.1.1]
* murF (HME9304_00867): UDP-N-acetylmuramoyl-tripeptide--D-alanyl-D-alanine ligase [K01929; EC 6.3.2.10]
* mraY (HME9304_02303): Phospho-N-acetylmuramoyl-pentapeptide-transferase [K01000; EC 2.7.8.13]
* murG (HME9304_02306): Undecaprenyldiphospho-muramoylpentapeptide beta-N-acetylglucosaminyltransferase [K02563; EC 2.4.1.227]
